A KEGG organism pathway
Organism: Anaerotruncus colihominis (Prokaryotes > Bacteria > Clostridia > Anaerotruncus)
Derived from the reference map by orthology, which does not show that the pathway is active here.

## Reaction sequence 1
Step 1: 5-(2-Hydroxyethyl)-4-methylthiazole => 4-Methyl-5-(2-phosphooxyethyl)thiazole. ATP + 5-(2-Hydroxyethyl)-4-methylthiazole <=> ADP + 4-Methyl-5-(2-phosphooxyethyl)thiazole (R04448, EC 2.7.1.50). Catalysed by hydroxyethylthiazole kinase: thiM (K5I23_12870).
Step 2: New starting compound: 4-Amino-5-hydroxymethyl-2-methylpyrimidine => 4-Amino-2-methyl-5-(phosphooxymethyl)pyrimidine. ATP + 4-Amino-5-hydroxymethyl-2-methylpyrimidine <=> ADP + 4-Amino-2-methyl-5-(phosphooxymethyl)pyrimidine (R03471, EC 2.7.1.49). Catalysed by hydroxymethylpyrimidine/phosphomethylpyrimidine kinase: thiD (K5I23_12855).
Step 3: 4-Amino-2-methyl-5-(phosphooxymethyl)pyrimidine => 4-Amino-5-hydroxymethyl-2-methylpyrimidine diphosphate. ATP + 4-Amino-2-methyl-5-(phosphooxymethyl)pyrimidine <=> ADP + 4-Amino-5-hydroxymethyl-2-methylpyrimidine diphosphate (R04509, EC 2.7.4.7). Catalysed by hydroxymethylpyrimidine/phosphomethylpyrimidine kinase: thiD.
Step 4: 4-Amino-5-hydroxymethyl-2-methylpyrimidine diphosphate + 4-Methyl-5-(2-phosphooxyethyl)thiazole => Thiamin monophosphate. 4-Amino-5-hydroxymethyl-2-methylpyrimidine diphosphate + 4-Methyl-5-(2-phosphooxyethyl)thiazole <=> Diphosphate + Thiamin monophosphate (R03223, EC 2.5.1.3). Catalysed by thiamine-phosphate pyrophosphorylase: thiE (K5I23_12865).

## Reaction sequence 2 (genes listed for only part of it)
Step 1: Sulfur-carrier protein => Adenylyl-[sulfur-carrier protein]. Reaction R07459. No gene is listed for this step.
Step 2: Adenylyl-[sulfur-carrier protein] => Thiocarboxy-[sulfur-carrier protein]. [Enzyme]-S-sulfanylcysteine + Adenylyl-[sulfur-carrier protein] + Reduced acceptor <=> AMP + Thiocarboxy-[sulfur-carrier protein] + [Enzyme]-cysteine + Acceptor (R07461, EC 2.8.1.4). Catalysed by tRNA uracil 4-sulfurtransferase: thiI (K5I23_08935).
Step 3: New starting compound: L-Tyrosine => Iminoglycine. L-Tyrosine + S-Adenosyl-L-methionine + Reduced acceptor <=> Iminoglycine + 4-Cresol + 5'-Deoxyadenosine + L-Methionine + Acceptor (R10246, EC 4.1.99.19). Catalysed by 2-iminoacetate synthase: hydG (K5I23_01170).
Step 4: 1-Deoxy-D-xylulose 5-phosphate + Iminoglycine + Thiocarboxy-[sulfur-carrier protein] => 2-[(2R,5Z)-2-Carboxy-4-methylthiazol-5(2H)-ylidene]ethyl phosphate. Reaction R10247. No gene is listed for this step.
Step 5: 2-[(2R,5Z)-2-Carboxy-4-methylthiazol-5(2H)-ylidene]ethyl phosphate => 2-(2-Carboxy-4-methylthiazol-5-yl)ethyl phosphate. Reaction R09977. No gene is listed for this step.
Step 6: New starting compound: Aminoimidazole ribotide => 4-Amino-2-methyl-5-(phosphooxymethyl)pyrimidine. Aminoimidazole ribotide + S-Adenosyl-L-methionine <=> 4-Amino-2-methyl-5-(phosphooxymethyl)pyrimidine + 5'-Deoxyadenosine + L-Methionine + Formate + CO (R03472, EC 4.1.99.17). Catalysed by phosphomethylpyrimidine synthase: thiC (K5I23_03570).
Step 7: 4-Amino-2-methyl-5-(phosphooxymethyl)pyrimidine => 4-Amino-5-hydroxymethyl-2-methylpyrimidine diphosphate. Reaction R04509 (thiD), as in step 3 of reaction sequence 1.
Step 8: 4-Amino-5-hydroxymethyl-2-methylpyrimidine diphosphate + 2-(2-Carboxy-4-methylthiazol-5-yl)ethyl phosphate => Thiamin monophosphate. 4-Amino-5-hydroxymethyl-2-methylpyrimidine diphosphate + 2-(2-Carboxy-4-methylthiazol-5-yl)ethyl phosphate <=> Thiamin monophosphate + Diphosphate + CO2 (R10712, EC 2.5.1.3). Catalysed by thiamine-phosphate pyrophosphorylase: thiE.
Step 9: Thiamin monophosphate => Thiamin diphosphate. Reaction R00617. No gene is listed for this step.

## Further reactions
  Thiamin monophosphate => Thiamine. Thiamin monophosphate + H2O <=> Thiamine + Orthophosphate (R02135, EC 3.1.3.100). Catalysed by ribosome biogenesis GTPase / thiamine phosphate phosphatase: rsgA (K5I23_09750).
  Thiamine => Thiamin diphosphate. ATP + Thiamine <=> AMP + Thiamin diphosphate (R00619, EC 2.7.6.2). Catalysed by thiamine pyrophosphokinase: K5I23_09755.
  Thiamin diphosphate => Thiamin monophosphate. Thiamin diphosphate + H2O <=> Thiamin monophosphate + Orthophosphate (R00615, EC 3.6.1.15, 3.6.1.-). Catalysed by nucleoside-triphosphatase: K5I23_01540; ribosome biogenesis GTPase / thiamine phosphate phosphatase: rsgA.
  Thiamin diphosphate => Thiamin triphosphate. Thiamin diphosphate + ADP <=> Thiamin triphosphate + AMP (R11319, EC 2.7.4.3). Catalysed by adenylate kinase: K5I23_07920.
  D-Glyceraldehyde 3-phosphate + Pyruvate => 1-Deoxy-D-xylulose 5-phosphate. Pyruvate + D-Glyceraldehyde 3-phosphate <=> 1-Deoxy-D-xylulose 5-phosphate + CO2 (R05636, EC 2.2.1.7). Catalysed by 1-deoxy-D-xylulose-5-phosphate synthase: dxs (K5I23_15190).
  [Enzyme]-cysteine + L-Cysteine => [Enzyme]-S-sulfanylcysteine. [Enzyme]-cysteine + L-Cysteine <=> [Enzyme]-S-sulfanylcysteine + L-Alanine (R07460, EC 2.8.1.7). Catalysed by cysteine desulfurase: K5I23_08930, nifS (K5I23_11990).

This pathway is Thiamine metabolism - Anaerotruncus colihominis.
KEGG pathway acol00730
Class: Metabolism > Metabolism of cofactors and vitamins

## Modules complete in this genome
  Thiamine salvage pathway, HMP/HET => TMP (M00899)
